Organism: Cardamine hirsuta
Source: MapMan bin assignment (PLAZA 5.0)

Genes assigned to this bin (3):
- CARHR116920
- CARHR264930
- CARHR232890

MapMan bin: External stimuli response > temperature > cold response > ICE-CBF cold acclimation transcriptional cascade > transcription factor (CBF/DREB1)
Identifier: 26.4.3.4.2
Parent bin: External stimuli response > temperature > cold response > ICE-CBF cold acclimation transcriptional cascade
